EMBL GEMs Pseudomonas marincola JCM 14761: Valine, leucine and isoleucine degradation
Organism: Pseudomonas marincola JCM 14761
5 reactions and 4 genes.
The model file names no subsystems; reactions are grouped by the subsystem or pathway that their identifiers have in BiGG, VMH, KEGG or MetaCyc, so a group may be only a fragment of its pathway.

reaction | equation | compartment | EC | gene rule | PMID
3-hydroxyacyl-CoA dehydratase (3-hydroxyisobutyryl-CoA) (mitochondria) | H2O + 2-Methylprop-2-enoyl-CoA → (S)-3-Hydroxyisobutyryl-CoA | cytosol | 4.2.1.17 | - | -
2 Methylprop 2 enoyl CoA  2 Methylbut 2 enoyl CoA | H2O + Trans-2-Methylbut-2-enoyl-CoA ⇌ (S)-3-Hydroxy-2-methylbutyryl-CoA | cytosol | 4.2.1.17 | WP_090508794.1 or WP_090510944.1 | -
3 hydroxyacyl CoA dehydrogenase  2 Methylacetoacetyl CoA | NAD+ + (S)-3-Hydroxy-2-methylbutyryl-CoA ⇌ H+ + NADH + 2-Methyl-3-acetoacetyl-CoA | cytosol | 1.1.1.35 | - | -
2-Methylacetyl-CoA thiolase | CoA + 2-Methyl-3-acetoacetyl-CoA → Acetyl-CoA + Propanoyl-CoA | cytosol | 2.3.1.9 | WP_069900472.1 or WP_090511798.1 | -
2-oxoisovalerate dehydrogenase (acylating; 3-methyl-2-oxopentanoate) | (S)-3-Methyl-2-oxopentanoate + CoA + NAD+ → CO2 + NADH + 2-Methylbutanoyl-CoA | cytosol | 1.2.1.25 | - | -

Genes: WP_090508794.1, WP_090510944.1, WP_069900472.1, WP_090511798.1